Pyruvate metabolism in Plasmodium chabaudi chabaudi
Subsystem of Path2Models BMID000000140893, a genome-scale metabolic model of Plasmodium chabaudi chabaudi. It holds 23 reactions and 28 genes.
The model assigns no subsystems; reactions are grouped by the KEGG pathway of their KEGG reaction, so a group may be only a fragment of its pathway. Arrows are two-way because the pipeline did not curate directions.

reaction | equation | compartment | EC | gene rule | PMID
Succinate:ubiquinone oxidoreductase | succinate(2-) + Ubiquinone <-> Ubiquinol + fumarate(2-) | intracellular | 1.3.5.1 | PC000220_05_0 or PC001322_02_0 | -
(S)-malate hydro-lyase (fumarate-forming) | H2O + fumarate(2-) <-> (S)-malate | intracellular | 4.2.1.2 | PC000142_02_0 | -
(S)-Malate:(acceptor) oxidoreductase | H(+) + FAD + (S)-malate <-> H(+) + FADH2 + oxaloacetate | intracellular | 1.1.5.4, 1.1.99.16 | PC001378_02_0 | -
ATP:oxaloacetate carboxy-lyase (transphosphorylating;phosphoenolpyruvate-forming) | CO(2) + ADP + phosphoenolpyruvate <-> ATP + oxaloacetate | intracellular | 4.1.1.49 | PC001162_02_0 or PC000344_02_0 | -
phosphate:oxaloacetate carboxy-lyase (adding phosphate;phosphoenolpyruvate-forming) | H(+) + oxaloacetate + phosphate <-> CO(2) + H2O + phosphoenolpyruvate | intracellular | 4.1.1.31 | PC000344_02_0 or PC001162_02_0 | -
pyruvate:thiamin diphosphate acetaldehydetransferase (decarboxylating) | H(+) + H(+) + pyruvate + Thiamine diphosphate <-> CO(2) + 2-Hydroxyethyl-ThPP | intracellular | 1.2.4.1, 2.2.1.6, 4.1.1.1 | PC000512_00_0 or PC000068_01_0 or PC000593_01_0 | -
R03270 | H(+) + [Dihydrolipoyllysine-residue acetyltransferase] S-acetyldihydrolipoyllysine + Thiamine diphosphate <-> 2-Hydroxyethyl-ThPP + Enzyme N6-(lipoyl)lysine | intracellular | 1.2.4.1 | PC000512_00_0 or PC000068_01_0 or PC000593_01_0 | -
enzyme N6-(dihydrolipoyl)lysine:NAD+ oxidoreductase | H(+) + NADH(2-) + Enzyme N6-(lipoyl)lysine <-> dihydrolipoylprotein + NAD(+) | intracellular | 1.8.1.4 | PC000068_01_0 or PC000593_01_0 or PC000298_01_0 or PC000632_04_0 or PC000907_01_0 or PC000019_05_0 or PC000407_01_0 or PC000864_02_0 or PC000512_00_0 | -
acetyl-CoA:enzyme N6-(dihydrolipoyl)lysine S-acetyltransferase | dihydrolipoylprotein + acetyl-CoA(4-) <-> CoA + [Dihydrolipoyllysine-residue acetyltransferase] S-acetyldihydrolipoyllysine | intracellular | 2.3.1.12 | PC000068_01_0 or PC000512_00_0 or PC000593_01_0 | -
pyruvate:ferredoxin 2-oxidoreductase (CoA-acetylating) | H(+) + CO(2) + reduced ferredoxin + acetyl-CoA(4-) <-> CoA + oxidized ferredoxin + pyruvate | intracellular | 1.2.7.-, 1.2.7.1 | PC000068_01_0 or PC000512_00_0 or PC000593_01_0 | -
ATP:pyruvate 2-O-phosphotransferase | pyruvate + ATP <-> H(+) + ADP + phosphoenolpyruvate | intracellular | 2.7.1.40 | PC000332_00_0 or PC000611_02_0 or PC000549_01_0 | -
NTP:pyruvate O2-phosphotransferase | pyruvate + ribonucleoside triphosphate <-> ribonucleoside diphosphate + phosphoenolpyruvate | intracellular | 2.7.1.40 | PC000332_00_0 or PC000611_02_0 | -
GTP:oxaloacetate carboxy-lyase (adding GTP;phosphoenolpyruvate-forming) | H(+) + oxaloacetate + GTP <-> CO(2) + GDP(2-) + phosphoenolpyruvate | intracellular | 4.1.1.32 | PC000344_02_0 or PC001162_02_0 | -
ITP:oxaloacetate carboxy-lyase (adding ITP; phosphoenolpyruvate-forming) | H(+) + CO(2) + phosphoenolpyruvate + IDP <-> ITP(3-) + oxaloacetate | intracellular | 4.1.1.32, 4.1.1.49 | PC000344_02_0 or PC001162_02_0 | -
ATP:pyruvate,water phosphotransferase | H2O + pyruvate + ATP <-> 2 H(+) + AMP + phosphoenolpyruvate + phosphate | intracellular | 2.7.9.2 | PC000332_00_0 or PC000611_02_0 | -
Acetyl-CoA:formate C-acetyltransferase | CoA + pyruvate <-> acetyl-CoA(4-) + formate | intracellular | 1.97.1.4, 2.3.1.54 | PC000068_01_0 or PC000512_00_0 or PC000593_01_0 | -
Acetyl-CoA:acetyl-CoA C-acetyltransferase | CoA + acetoacetyl-CoA(4-) <-> 2 acetyl-CoA(4-) | intracellular | 2.3.1.16, 2.3.1.9 | PC000124_03_0 or PC000254_00_0 | -
acetyl adenylate:CoA acetyltransferase | H(+) + AMP + acetyl-CoA(4-) <-> CoA + acetyl AMP | intracellular | 6.2.1.1 | PC000791_00_0 | -
ATP:acetate adenylyltransferase | H(+) + acetate + ATP <-> diphosphate(3-) + acetyl AMP | intracellular | 6.2.1.1 | PC000791_00_0 | -
Acetyl-CoA:carbon-dioxide ligase (ADP-forming) | H(+) + malonyl-CoA(5-) + ADP + phosphate <-> acetyl-CoA(4-) + ATP + bicarbonate | intracellular | 6.4.1.2 | PC000014_02_0 or PC000605_02_0 | -
Acetate:CoA ligase (ADP-forming) | CoA + acetate + ATP <-> acetyl-CoA(4-) + ADP + phosphate | intracellular | 6.2.1.13 | PC000791_00_0 | -
(R)-S-Lactoylglutathione methylglyoxal-lyase (isomerizing) | methylglyoxal + glutathione <-> (R)-S-lactoylglutathionate(1-) | intracellular | 4.4.1.5 | PC000516_04_0 or PC001101_02_0 or PC301529_00_0 or PC302633_00_0 | -
(R)-S-Lactoylglutathione hydrolase | H(+) + (R)-lactate + glutathione <-> (R)-S-lactoylglutathionate(1-) + H2O | intracellular | 3.1.2.6 | PC300933_00_0 | -

Genes: PC000512_00_0, PC000068_01_0, PC000593_01_0, PC000332_00_0, PC000611_02_0, PC000549_01_0, PC000298_01_0, PC000632_04_0, PC000907_01_0, PC000019_05_0, PC000407_01_0, PC000864_02_0, PC001162_02_0, PC000344_02_0, PC000220_05_0, PC001322_02_0, PC000142_02_0, PC000124_03_0, PC000254_00_0, PC000516_04_0, PC001101_02_0, PC301529_00_0, PC302633_00_0, PC300933_00_0, PC001378_02_0, PC000791_00_0, PC000014_02_0, PC000605_02_0